Slc47a1
Organism: Rattus norvegicus (translated from human by orthology)
Identifier: Q5I0E9
Protein name: Multidrug and toxin extrusion protein 1

Regulation collected from pathway and interaction resources:
- Sp1 (Transcription factor Sp1) activates Slc47a1 [SPIKE; PMID 17855482]
- A0A0G2JSI8 regulates transcription of Slc47a1 [HTRIdb; PMID 20610535]